# Fatty acid biosynthesis - Caulobacter vibrioides NA1000
KEGG pathway ccs00061
Organism: Caulobacter vibrioides NA1000 (Prokaryotes > Bacteria > Alphaproteobacteria > Caulobacter)
Genes are placed on KEGG's reference pathway by orthology. The organism may not use every step.
Class: Metabolism > Lipid metabolism

Fatty acid biosynthesis, elongation (module M00083, complete in this genome)
1) Acetyl-[acyl-carrier protein] + Malonyl-[acyl-carrier protein] => Acetoacetyl-[acp]. Acetyl-[acyl-carrier protein] + Malonyl-[acyl-carrier protein] <=> Acetoacetyl-[acp] + CO2 + Acyl-carrier protein (R04355, EC 2.3.1.179, 2.3.1.41). Catalysed by 3-oxoacyl-[acyl-carrier-protein] synthase I: CCNA_03835; 3-oxoacyl-[acyl-carrier-protein] synthase II: CCNA_01750.
2) Acetoacetyl-[acp] <=> (3R)-3-Hydroxybutanoyl-[acyl-carrier protein]. (3R)-3-Hydroxybutanoyl-[acyl-carrier protein] + NADP+ <=> Acetoacetyl-[acp] + NADPH + H+ (R04533, EC 1.1.1.100). Catalysed by 3-oxoacyl-[acyl-carrier protein] reductase: CCNA_01747, CCNA_01880, CCNA_02927.
3) (3R)-3-Hydroxybutanoyl-[acyl-carrier protein] <=> But-2-enoyl-[acyl-carrier protein]. (3R)-3-Hydroxybutanoyl-[acyl-carrier protein] <=> But-2-enoyl-[acyl-carrier protein] + H2O (R04428, EC 4.2.1.59). Catalysed by 3-hydroxyacyl-[acyl-carrier protein] dehydratase / trans-2-decenoyl-[acyl-carrier protein] isomerase: CCNA_03836; 3-hydroxyacyl-[acyl-carrier-protein] dehydratase: CCNA_01989.
4) But-2-enoyl-[acyl-carrier protein] <=> Butyryl-[acp]. Butyryl-[acp] + NAD+ <=> But-2-enoyl-[acyl-carrier protein] + NADH + H+ (R04429, EC 1.3.1.9). Catalysed by enoyl-[acyl-carrier protein] reductase I: fabI (CCNA_03833); enoyl-[acyl-carrier protein] reductase II: CCNA_01641, CCNA_03489. Alternatively: Butyryl-[acp] + NADP+ <=> But-2-enoyl-[acyl-carrier protein] + NADPH + H+ (R04430, EC 1.3.1.10). Catalysed by enoyl-[acyl-carrier protein] reductase I: fabI.
5) Butyryl-[acp] + Malonyl-[acyl-carrier protein] => 3-Oxohexanoyl-[acp]. Butyryl-[acp] + Malonyl-[acyl-carrier protein] <=> 3-Oxohexanoyl-[acp] + CO2 + Acyl-carrier protein (R04952, EC 2.3.1.179, 2.3.1.41). Catalysed by 3-oxoacyl-[acyl-carrier-protein] synthase I: CCNA_03835; 3-oxoacyl-[acyl-carrier-protein] synthase II: CCNA_01750.
6) 3-Oxohexanoyl-[acp] <=> (3R)-3-Hydroxyhexanoyl-[acyl-carrier protein]. (3R)-3-Hydroxyhexanoyl-[acyl-carrier protein] + NADP+ <=> 3-Oxohexanoyl-[acp] + NADPH + H+ (R04953, EC 1.1.1.100). Catalysed by 3-oxoacyl-[acyl-carrier protein] reductase: CCNA_01747, CCNA_01880, CCNA_02927.
7) (3R)-3-Hydroxyhexanoyl-[acyl-carrier protein] <=> trans-Hex-2-enoyl-[acp]. (3R)-3-Hydroxyhexanoyl-[acyl-carrier protein] <=> trans-Hex-2-enoyl-[acp] + H2O (R04954, EC 4.2.1.59). Catalysed by 3-hydroxyacyl-[acyl-carrier protein] dehydratase / trans-2-decenoyl-[acyl-carrier protein] isomerase: CCNA_03836; 3-hydroxyacyl-[acyl-carrier-protein] dehydratase: CCNA_01989.
8) trans-Hex-2-enoyl-[acp] <=> Hexanoyl-[acp]. Hexanoyl-[acp] + NAD+ <=> trans-Hex-2-enoyl-[acp] + NADH + H+ (R04955, EC 1.3.1.9). Catalysed by enoyl-[acyl-carrier protein] reductase I: fabI; enoyl-[acyl-carrier protein] reductase II: CCNA_01641, CCNA_03489. Alternatively: Hexanoyl-[acp] + NADP+ <=> trans-Hex-2-enoyl-[acp] + NADPH + H+ (R04956, EC 1.3.1.10). Catalysed by enoyl-[acyl-carrier protein] reductase I: fabI.
9) Hexanoyl-[acp] + Malonyl-[acyl-carrier protein] => 3-Oxooctanoyl-[acp]. Hexanoyl-[acp] + Malonyl-[acyl-carrier protein] <=> 3-Oxooctanoyl-[acp] + CO2 + Acyl-carrier protein (R04957, EC 2.3.1.179, 2.3.1.41). Catalysed by 3-oxoacyl-[acyl-carrier-protein] synthase I: CCNA_03835; 3-oxoacyl-[acyl-carrier-protein] synthase II: CCNA_01750.
10) 3-Oxooctanoyl-[acp] <=> (3R)-3-Hydroxyoctanoyl-[acyl-carrier protein]. (3R)-3-Hydroxyoctanoyl-[acyl-carrier protein] + NADP+ <=> 3-Oxooctanoyl-[acp] + NADPH + H+ (R04536, EC 1.1.1.100). Catalysed by 3-oxoacyl-[acyl-carrier protein] reductase: CCNA_01747, CCNA_01880, CCNA_02927.
11) (3R)-3-Hydroxyoctanoyl-[acyl-carrier protein] <=> trans-Oct-2-enoyl-[acp]. (3R)-3-Hydroxyoctanoyl-[acyl-carrier protein] <=> trans-Oct-2-enoyl-[acp] + H2O (R04537, EC 4.2.1.59). Catalysed by 3-hydroxyacyl-[acyl-carrier protein] dehydratase / trans-2-decenoyl-[acyl-carrier protein] isomerase: CCNA_03836; 3-hydroxyacyl-[acyl-carrier-protein] dehydratase: CCNA_01989.
12) trans-Oct-2-enoyl-[acp] <=> Octanoyl-[acp]. Octanoyl-[acp] + NAD+ <=> trans-Oct-2-enoyl-[acp] + NADH + H+ (R04958, EC 1.3.1.9). Catalysed by enoyl-[acyl-carrier protein] reductase I: fabI; enoyl-[acyl-carrier protein] reductase II: CCNA_01641, CCNA_03489. Alternatively: Octanoyl-[acp] + NADP+ <=> trans-Oct-2-enoyl-[acp] + NADPH + H+ (R04959, EC 1.3.1.10). Catalysed by enoyl-[acyl-carrier protein] reductase I: fabI.
13) Octanoyl-[acp] + Malonyl-[acyl-carrier protein] => 3-Oxodecanoyl-[acp]. Octanoyl-[acp] + Malonyl-[acyl-carrier protein] <=> 3-Oxodecanoyl-[acp] + CO2 + Acyl-carrier protein (R04960, EC 2.3.1.179, 2.3.1.41). Catalysed by 3-oxoacyl-[acyl-carrier-protein] synthase I: CCNA_03835; 3-oxoacyl-[acyl-carrier-protein] synthase II: CCNA_01750.
14) 3-Oxodecanoyl-[acp] <=> (3R)-3-Hydroxydecanoyl-[acyl-carrier protein]. (3R)-3-Hydroxydecanoyl-[acyl-carrier protein] + NADP+ <=> 3-Oxodecanoyl-[acp] + NADPH (R04534, EC 1.1.1.100). Catalysed by 3-oxoacyl-[acyl-carrier protein] reductase: CCNA_01747, CCNA_01880, CCNA_02927.
15) (3R)-3-Hydroxydecanoyl-[acyl-carrier protein] <=> trans-Dec-2-enoyl-[acp]. (3R)-3-Hydroxydecanoyl-[acyl-carrier protein] <=> trans-Dec-2-enoyl-[acp] + H2O (R04535, EC 4.2.1.59). Catalysed by 3-hydroxyacyl-[acyl-carrier protein] dehydratase / trans-2-decenoyl-[acyl-carrier protein] isomerase: CCNA_03836; 3-hydroxyacyl-[acyl-carrier-protein] dehydratase: CCNA_01989.
16) trans-Dec-2-enoyl-[acp] <=> Decanoyl-[acp]. Decanoyl-[acp] + NAD+ <=> trans-Dec-2-enoyl-[acp] + NADH + H+ (R04961, EC 1.3.1.9). Catalysed by enoyl-[acyl-carrier protein] reductase I: fabI; enoyl-[acyl-carrier protein] reductase II: CCNA_01641, CCNA_03489. Alternatively: Decanoyl-[acp] + NADP+ <=> trans-Dec-2-enoyl-[acp] + NADPH + H+ (R04962, EC 1.3.1.10). Catalysed by enoyl-[acyl-carrier protein] reductase I: fabI.
17) Decanoyl-[acp] + Malonyl-[acyl-carrier protein] => 3-Oxododecanoyl-[acp]. Decanoyl-[acp] + Malonyl-[acyl-carrier protein] <=> 3-Oxododecanoyl-[acp] + CO2 + Acyl-carrier protein (R04963, EC 2.3.1.179, 2.3.1.41). Catalysed by 3-oxoacyl-[acyl-carrier-protein] synthase I: CCNA_03835; 3-oxoacyl-[acyl-carrier-protein] synthase II: CCNA_01750.
18) 3-Oxododecanoyl-[acp] <=> (3R)-3-Hydroxydodecanoyl-[acyl-carrier protein]. (3R)-3-Hydroxydodecanoyl-[acyl-carrier protein] + NADP+ <=> 3-Oxododecanoyl-[acp] + NADPH + H+ (R04964, EC 1.1.1.100). Catalysed by 3-oxoacyl-[acyl-carrier protein] reductase: CCNA_01747, CCNA_01880, CCNA_02927.
19) (3R)-3-Hydroxydodecanoyl-[acyl-carrier protein] <=> trans-Dodec-2-enoyl-[acp]. (3R)-3-Hydroxydodecanoyl-[acyl-carrier protein] <=> trans-Dodec-2-enoyl-[acp] + H2O (R04965, EC 4.2.1.59). Catalysed by 3-hydroxyacyl-[acyl-carrier protein] dehydratase / trans-2-decenoyl-[acyl-carrier protein] isomerase: CCNA_03836; 3-hydroxyacyl-[acyl-carrier-protein] dehydratase: CCNA_01989.
20) trans-Dodec-2-enoyl-[acp] <=> Dodecanoyl-[acyl-carrier protein]. Dodecanoyl-[acyl-carrier protein] + NAD+ <=> trans-Dodec-2-enoyl-[acp] + NADH + H+ (R04724, EC 1.3.1.9). Catalysed by enoyl-[acyl-carrier protein] reductase I: fabI; enoyl-[acyl-carrier protein] reductase II: CCNA_01641, CCNA_03489. Alternatively: Dodecanoyl-[acyl-carrier protein] + NADP+ <=> trans-Dodec-2-enoyl-[acp] + NADPH + H+ (R04725, EC 1.3.1.10). Catalysed by enoyl-[acyl-carrier protein] reductase I: fabI.
21) Dodecanoyl-[acyl-carrier protein] + Malonyl-[acyl-carrier protein] => 3-Oxotetradecanoyl-[acp]. Dodecanoyl-[acyl-carrier protein] + Malonyl-[acyl-carrier protein] <=> 3-Oxotetradecanoyl-[acp] + CO2 + Acyl-carrier protein (R04726, EC 2.3.1.179, 2.3.1.41). Catalysed by 3-oxoacyl-[acyl-carrier-protein] synthase I: CCNA_03835; 3-oxoacyl-[acyl-carrier-protein] synthase II: CCNA_01750.
22) 3-Oxotetradecanoyl-[acp] <=> (3R)-3-Hydroxytetradecanoyl-[acyl-carrier protein]. (3R)-3-Hydroxytetradecanoyl-[acyl-carrier protein] + NADP+ <=> 3-Oxotetradecanoyl-[acp] + NADPH + H+ (R04566, EC 1.1.1.100). Catalysed by 3-oxoacyl-[acyl-carrier protein] reductase: CCNA_01747, CCNA_01880, CCNA_02927.
23) (3R)-3-Hydroxytetradecanoyl-[acyl-carrier protein] <=> trans-Tetradec-2-enoyl-[acp]. (3R)-3-Hydroxytetradecanoyl-[acyl-carrier protein] <=> trans-Tetradec-2-enoyl-[acp] + H2O (R04568, EC 4.2.1.59). Catalysed by 3-hydroxyacyl-[acyl-carrier protein] dehydratase / trans-2-decenoyl-[acyl-carrier protein] isomerase: CCNA_03836; 3-hydroxyacyl-[acyl-carrier-protein] dehydratase: CCNA_01989.
24) trans-Tetradec-2-enoyl-[acp] <=> Tetradecanoyl-[acp]. Tetradecanoyl-[acp] + NAD+ <=> trans-Tetradec-2-enoyl-[acp] + NADH + H+ (R04966, EC 1.3.1.9). Catalysed by enoyl-[acyl-carrier protein] reductase I: fabI; enoyl-[acyl-carrier protein] reductase II: CCNA_01641, CCNA_03489. Alternatively: Tetradecanoyl-[acp] + NADP+ <=> trans-Tetradec-2-enoyl-[acp] + NADPH + H+ (R04967, EC 1.3.1.10). Catalysed by enoyl-[acyl-carrier protein] reductase I: fabI.
25) Tetradecanoyl-[acp] + Malonyl-[acyl-carrier protein] => 3-Oxohexadecanoyl-[acp]. Tetradecanoyl-[acp] + Malonyl-[acyl-carrier protein] <=> 3-Oxohexadecanoyl-[acp] + CO2 + Acyl-carrier protein (R04968, EC 2.3.1.179, 2.3.1.41). Catalysed by 3-oxoacyl-[acyl-carrier-protein] synthase I: CCNA_03835; 3-oxoacyl-[acyl-carrier-protein] synthase II: CCNA_01750.
26) 3-Oxohexadecanoyl-[acp] <=> (3R)-3-Hydroxypalmitoyl-[acyl-carrier protein]. (3R)-3-Hydroxypalmitoyl-[acyl-carrier protein] + NADP+ <=> 3-Oxohexadecanoyl-[acp] + NADPH + H+ (R04543, EC 1.1.1.100). Catalysed by 3-oxoacyl-[acyl-carrier protein] reductase: CCNA_01747, CCNA_01880, CCNA_02927.
27) (3R)-3-Hydroxypalmitoyl-[acyl-carrier protein] <=> trans-Hexadec-2-enoyl-[acp]. (3R)-3-Hydroxypalmitoyl-[acyl-carrier protein] <=> trans-Hexadec-2-enoyl-[acp] + H2O (R04544, EC 4.2.1.59). Catalysed by 3-hydroxyacyl-[acyl-carrier protein] dehydratase / trans-2-decenoyl-[acyl-carrier protein] isomerase: CCNA_03836; 3-hydroxyacyl-[acyl-carrier-protein] dehydratase: CCNA_01989.
28) trans-Hexadec-2-enoyl-[acp] <=> Hexadecanoyl-[acp]. Hexadecanoyl-[acp] + NAD+ <=> trans-Hexadec-2-enoyl-[acp] + NADH + H+ (R04969, EC 1.3.1.9). Catalysed by enoyl-[acyl-carrier protein] reductase I: fabI; enoyl-[acyl-carrier protein] reductase II: CCNA_01641, CCNA_03489. Alternatively: Hexadecanoyl-[acp] + NADP+ <=> trans-Hexadec-2-enoyl-[acp] + NADPH + H+ (R04970, EC 1.3.1.10). Catalysed by enoyl-[acyl-carrier protein] reductase I: fabI.

Fatty acid biosynthesis, initiation (module M00082, complete in this genome)
1) Acetyl-CoA <=> Malonyl-CoA. ATP + Acetyl-CoA + HCO3- <=> ADP + Orthophosphate + Malonyl-CoA (R00742, EC 6.4.1.2). Catalysed by acetyl-CoA carboxylase, biotin carboxylase subunit: CCNA_01961; acetyl-CoA carboxylase carboxyl transferase subunit alpha: CCNA_03090; acetyl-CoA carboxylase carboxyl transferase subunit beta: CCNA_03656; acetyl-CoA carboxylase biotin carboxyl carrier protein: CCNA_01960.
2) Malonyl-CoA => Malonyl-[acyl-carrier protein]. Malonyl-CoA + Acyl-carrier protein <=> CoA + Malonyl-[acyl-carrier protein] (R01626, EC 2.3.1.39). Catalysed by [acyl-carrier-protein] S-malonyltransferase: CCNA_01746.
3) From the substrate of step 1: Acetyl-CoA => Acetyl-[acyl-carrier protein]. Reaction R01624. No gene is listed for this step.
4) Acetyl-[acyl-carrier protein] + Malonyl-[acyl-carrier protein] => Acetoacetyl-[acp]. Reaction R04355 (CCNA_03835, CCNA_01750), as in step 1 of module M00083.
* Alternative to steps 3-4: Acetyl-CoA + Malonyl-[acyl-carrier protein] => Acetoacetyl-[acp]. Acetyl-CoA + Malonyl-[acyl-carrier protein] <=> Acetoacetyl-[acp] + CoA + CO2 (R10707, EC 2.3.1.180). Catalysed by 3-oxoacyl-[acyl-carrier-protein] synthase III: CCNA_00908, CCNA_01432.

Further reactions
* Acyl-[acyl-carrier protein] + Malonyl-[acyl-carrier protein] => 3-Oxoacyl-[acyl-carrier protein]. Acyl-[acyl-carrier protein] + Malonyl-[acyl-carrier protein] <=> 3-Oxoacyl-[acyl-carrier protein] + CO2 + Acyl-carrier protein (R02768, EC 2.3.1.179, 2.3.1.41). Catalysed by 3-oxoacyl-[acyl-carrier-protein] synthase I: CCNA_03835; 3-oxoacyl-[acyl-carrier-protein] synthase II: CCNA_01750.
* 3-Oxoacyl-[acyl-carrier protein] <=> (3R)-3-Hydroxyacyl-[acyl-carrier protein]. (3R)-3-Hydroxyacyl-[acyl-carrier protein] + NADP+ <=> 3-Oxoacyl-[acyl-carrier protein] + NADPH + H+ (R02767, EC 1.1.1.100). Catalysed by 3-oxoacyl-[acyl-carrier protein] reductase: CCNA_01747, CCNA_01880, CCNA_02927.
* (3R)-3-Hydroxyacyl-[acyl-carrier protein] <=> trans-2,3-Dehydroacyl-[acyl-carrier protein]. (3R)-3-Hydroxyacyl-[acyl-carrier protein] <=> trans-2,3-Dehydroacyl-[acyl-carrier protein] + H2O (R10208, EC 4.2.1.59). Catalysed by 3-hydroxyacyl-[acyl-carrier protein] dehydratase / trans-2-decenoyl-[acyl-carrier protein] isomerase: CCNA_03836; 3-hydroxyacyl-[acyl-carrier-protein] dehydratase: CCNA_01989.
* trans-2,3-Dehydroacyl-[acyl-carrier protein] <=> Acyl-[acyl-carrier protein]. Acyl-[acyl-carrier protein] + NAD+ <=> trans-2,3-Dehydroacyl-[acyl-carrier protein] + NADH + H+ (R01403, EC 1.3.1.9). Catalysed by enoyl-[acyl-carrier protein] reductase I: fabI; enoyl-[acyl-carrier protein] reductase II: CCNA_01641, CCNA_03489.
* trans-2,3-Dehydroacyl-[acyl-carrier protein] <=> Acyl-[acyl-carrier protein]. Acyl-[acyl-carrier protein] + NADP+ <=> trans-2,3-Dehydroacyl-[acyl-carrier protein] + NADPH + H+ (R01404, EC 1.3.1.10). Catalysed by enoyl-[acyl-carrier protein] reductase I: fabI.
* Hexadecanoyl-[acp] + Malonyl-[acyl-carrier protein] => 3-Oxostearoyl-[acp]. Hexadecanoyl-[acp] + Malonyl-[acyl-carrier protein] <=> 3-Oxostearoyl-[acp] + Acyl-carrier protein + CO2 (R07762, EC 2.3.1.179, 2.3.1.41). Catalysed by 3-oxoacyl-[acyl-carrier-protein] synthase I: CCNA_03835; 3-oxoacyl-[acyl-carrier-protein] synthase II: CCNA_01750.
* 3-Oxostearoyl-[acp] <=> (3R)-3-Hydroxyoctadecanoyl-[acyl-carrier protein]. 3-Oxostearoyl-[acp] + NADPH + H+ <=> (3R)-3-Hydroxyoctadecanoyl-[acyl-carrier protein] + NADP+ (R07763, EC 1.1.1.100). Catalysed by 3-oxoacyl-[acyl-carrier protein] reductase: CCNA_01747, CCNA_01880, CCNA_02927.
* (3R)-3-Hydroxyoctadecanoyl-[acyl-carrier protein] <=> (2E)-Octadecenoyl-[acp]. (3R)-3-Hydroxyoctadecanoyl-[acyl-carrier protein] <=> (2E)-Octadecenoyl-[acp] + H2O (R07764, EC 2.3.1.-, 4.2.1.-). Catalysed by 3-hydroxyacyl-[acyl-carrier-protein] dehydratase: CCNA_01989.
* (2E)-Octadecenoyl-[acp] <=> Octadecanoyl-[acyl-carrier protein]. (2E)-Octadecenoyl-[acp] + NADH + H+ <=> Octadecanoyl-[acyl-carrier protein] + NAD+ (R07765, EC 1.3.1.9). Catalysed by enoyl-[acyl-carrier protein] reductase I: fabI; enoyl-[acyl-carrier protein] reductase II: CCNA_01641, CCNA_03489.
* trans-Dec-2-enoyl-[acp] <=> cis-Dec-3-enoyl-[acp] (R07639, EC 5.3.3.14). Catalysed by 3-hydroxyacyl-[acyl-carrier protein] dehydratase / trans-2-decenoyl-[acyl-carrier protein] isomerase: CCNA_03836.

Other genes on the map
* CCNA_01221: acyl carrier protein [K02078]
* CCNA_01749: acyl carrier protein [K02078]

Compounds on the reference map, across all species
Acetyl-CoA; Malonyl-CoA; Palmitoyl-CoA; Acyl-[acyl-carrier protein]; Acyl-carrier protein; Hexadecanoic acid; Malonate; Long-chain fatty acid; 3-Oxoacyl-[acyl-carrier protein]; trans-2,3-Dehydroacyl-[acyl-carrier protein]; (9Z)-Octadecenoic acid; Oleoyl-[acyl-carrier protein]; Malonyl-[acyl-carrier protein]; (3R)-3-Hydroxyacyl-[acyl-carrier protein]; Octadecanoic acid; Decanoic acid; Dodecanoic acid; Long-chain acyl-CoA; Acetyl-[acyl-carrier protein]; Octadecanoyl-[acyl-carrier protein]; cis-Dec-3-enoyl-[acp]; But-2-enoyl-[acyl-carrier protein]; (3R)-3-Hydroxybutanoyl-[acyl-carrier protein]; (3R)-3-Hydroxydecanoyl-[acyl-carrier protein]; (3R)-3-Hydroxyoctanoyl-[acyl-carrier protein]; (3R)-3-Hydroxypalmitoyl-[acyl-carrier protein]; (3R)-3-Hydroxytetradecanoyl-[acyl-carrier protein]; Dodecanoyl-[acyl-carrier protein]; Acetoacetyl-[acp]; Butyryl-[acp]; 3-Oxohexanoyl-[acp]; (3R)-3-Hydroxyhexanoyl-[acyl-carrier protein]; trans-Hex-2-enoyl-[acp]; Hexanoyl-[acp]; 3-Oxooctanoyl-[acp]; trans-Oct-2-enoyl-[acp]; Octanoyl-[acp]; 3-Oxodecanoyl-[acp]; trans-Dec-2-enoyl-[acp]; Decanoyl-[acp]; 3-Oxododecanoyl-[acp]; (3R)-3-Hydroxydodecanoyl-[acyl-carrier protein]; trans-Dodec-2-enoyl-[acp]; 3-Oxotetradecanoyl-[acp]; trans-Tetradec-2-enoyl-[acp]; Tetradecanoyl-[acp]; 3-Oxohexadecanoyl-[acp]; trans-Hexadec-2-enoyl-[acp]; Hexadecanoyl-[acp]; Octanoic acid; Tetradecanoic acid; (9Z)-Hexadecenoic acid; 3-Oxostearoyl-[acp]; (3R)-3-Hydroxyoctadecanoyl-[acyl-carrier protein]; (2E)-Octadecenoyl-[acp]; Hexadecenoyl-[acyl-carrier protein]; Long-chain acyl-[acyl-carrier protein]; n-7 Unsaturated acyl-[acyl-carrier protein]

Modules complete in this genome
* Fatty acid biosynthesis, initiation (M00082)
* Fatty acid biosynthesis, elongation (M00083)

Related pathways
* Citrate cycle (TCA cycle); Fatty acid degradation; beta-Alanine metabolism; Glycerolipid metabolism; Glycerophospholipid metabolism; Pyruvate metabolism; Lipoic acid metabolism
